Pathway: Virion - Hepatitis viruses - Micropterus salmoides (largemouth bass)
KEGG pathway msam03272
Organism: Micropterus salmoides (largemouth bass) (Eukaryotes > Animals > Fishes > other Teleostei)
Projected from a reference pathway through KEGG orthologs, so not all of it need apply to this organism.
Class: Genetic Information Processing > Information processing in viruses

Genes
  119901110: dipeptidyl peptidase 4-like [K01278; EC 3.4.14.5]
  119904055: prolyl endopeptidase FAP [K01278; EC 3.4.14.5]
  egfra (119901961): epidermal growth factor receptor [K04361; EC 2.7.10.1]
  119913984: melanoma receptor tyrosine-protein kinase-like [K04361; EC 2.7.10.1]
  119882276: claudin-8-like [K06087]
  cldn8.1 (119882277): claudin-8 [K06087]
  119882278: claudin-17-like [K06087]
  119882590: claudin-19-like [K06087]
  119882594: claudin-19-like [K06087]
  cldnf (119882608): claudin f [K06087]
  119882610: claudin-3-like [K06087]
  119882611: claudin-4-like [K06087]
  119882612: claudin-4-like [K06087]
  119882613: claudin-4-like [K06087]
  119882614: claudin-4-like [K06087]
  119882615: claudin-4-like [K06087]
  119882616: claudin-4-like [K06087]
  119882617: claudin-4-like [K06087]
  119882973: claudin-3-like [K06087]
  119882974: claudin-3-like [K06087]
  119883595: claudin-4 [K06087]
  119886378: claudin-16-like [K06087]
  cldn19 (119886379): claudin-19 isoform X1 [K06087]
  119887170: claudin-9-like [K06087]
  119887712: claudin-7-B-like isoform X1 [K06087]
  cldnk (119891024): claudin k [K06087]
  cldn26 (119891715): putative claudin-24 [K06087]
  cldn5a (119892120): claudin 5a [K06087]
  cldni (119893868): claudin i [K06087]
  119894925: claudin-4-like [K06087]
  119894927: claudin-4-like [K06087]
  119894928: claudin-4-like [K06087]
  119894929: claudin-like protein ZF-A89 [K06087]
  119894930: claudin-like protein ZF-A89 [K06087]
  119894931: claudin-4-like isoform X1 [K06087]
  119894932: claudin-4-like [K06087]
  119894933: claudin-4-like [K06087]
  cldn7b (119895206): claudin-7-B [K06087]
  119895474: claudin-3-like [K06087]
  119895476: claudin-4-like [K06087]
  cldn2 (119895566): claudin-2 [K06087]
  cldn15b (119896192): claudin-15b [K06087]
  cldn12 (119897631): claudin-12 [K06087]
  cldn10a (119899484): claudin-10a [K06087]
  119899486: claudin-9-like [K06087]
  119900398: claudin-34-like [K06087]
  119900663: claudin-7-like [K06087]
  119901113: putative claudin-24 [K06087]
  119901193: claudin-18-like [K06087]
  cldn10e (119901383): claudin-10 [K06087]
  119901392: claudin-10-like [K06087]
  cldn34a (119901406): claudin-34 [K06087]
  cldn18 (119902285): claudin-18 [K06087]
  cldn1 (119902302): claudin-1 [K06087]
  cldn15la (119902636): claudin 15-like a [K06087]
  119903935: claudin-14-like isoform X1 [K06087]
  119904144: claudin-10-like isoform X1 [K06087]
  cldn10l2 (119904145): claudin-10 [K06087]
  119904147: claudin-10-like [K06087]
  119907273: claudin-4 [K06087]
  119909421: claudin-20-like [K06087]
  119910402: claudin-20 [K06087]
  cldn11a (119910512): claudin-11a [K06087]
  cldn23l (119910516): claudin-23 [K06087]
  119911014: putative claudin-24 [K06087]
  cldn7a (119912863): claudin-7-A [K06087]
  cldn15a (119913469): claudin-15a [K06087]
  119914689: claudin-5-like [K06087]
  119914725: claudin-5-like [K06087]
  cldn23.1 (119915093): claudin 23a [K06087]
  oclnb (119891845): occludin [K06088]
  si:ch73-61d6.3 (119900452): occludin [K06088]
  ocln1 (119902248): occludin [K06088]
  oclna (119914734): occludin [K06088]
  hspg2 (119905157): basement membrane-specific heparan sulfate proteoglycan core protein isoform X1 [K06255]
  zgc:65811 (119884136): CD9 antigen isoform X1 [K06460]
  119893270: CD9 antigen-like isoform X1 [K06460]
  119918071: CD9 antigen-like isoform X1 [K06460]
  119918077: CD9 antigen-like [K06460]
  119918079: CD9 antigen-like [K06460]
  cd63 (119905252): CD63 antigen [K06497]
  119915528: CD63 antigen [K06497]
  cd81a (119889918): CD81 antigen [K06508]
  119893908: CD81 antigen [K06508]
  lamp2 (119888928): lysosome-associated membrane glycoprotein 2 isoform X1 [K06528]
  lamp1a (119890122): lysosome-associated membrane glycoprotein 1a [K06528]
  lamp1b (119904270): lysosome-associated membrane glycoprotein 1b [K06528]
  epcam (119917389): epithelial cell adhesion molecule [K06737]
  tsg101a (119893566): tumor susceptibility 101a [K12183]
  chmp4ba (119886053): charged multivesicular body protein 4b [K12194]
  119893313: charged multivesicular body protein 4b-like [K12194]
  119905695: charged multivesicular body protein 4b-like [K12194]
  119887536: vacuolar protein sorting-associated protein 4A-like [K12196]
  vps4a (119893311): vacuolar protein sorting-associated protein 4A [K12196]
  119901047: vacuolar protein sorting-associated protein 4B-like [K12196]
  vps4b (119902075): vacuolar protein sorting-associated protein 4B isoform X1 [K12196]
  119889003: charged multivesicular body protein 1b-like isoform X1 [K12197]
  chmp1a (119893692): charged multivesicular body protein 1a [K12197]
  119895736: charged multivesicular body protein 1b [K12197]
  pdcd6ip (119907067): programmed cell death 6-interacting protein isoform X1 [K12200]
  ldlra (119883456): low density lipoprotein receptor a isoform X1 [K12473]
  ldlrb (119899188): low-density lipoprotein receptor isoform X1 [K12473]
  scarb1 (119914332): scavenger receptor class B member 1 isoform X1 [K13885]
  slc10a1 (119908557): solute carrier family 10 (sodium/bile acid cotransporter), member 1 [K14341]
  119910158: solute carrier family 10 (sodium/bile acid cotransporter), member 1 [K14341]
  chmp7 (119891911): charged multivesicular body protein 7 [K15053]
  ist1 (119890457): IST1 homolog isoform X1 [K19476]
